# Amino acid metabolism > degradation > cysteine > mercaptopyruvate sulfurtransferase

Organism: Arabidopsis thaliana
Source: MapMan bin assignment (PLAZA 5.0)

Genes assigned to this bin (2):
- MST1 (mercaptopyruvate sulfurtransferase 1)
- RDH2 (rhodanese homologue 2)

Identifier: 4.2.6.1
Parent bin: Amino acid metabolism > degradation > cysteine
